GMP biosynthesis in Bifidobacterium callitrichidarum

Class: Purine metabolism. Proteins placed by automatic annotation (unreviewed entries).

Sub-pathway: GMP from XMP (L-Gln route)
Step 1 of 1: GMP synthase (glutamine-hydrolyzing) (EC 6.3.5.2). Genes: guaA (DF196_04695, A0A2U2NAV6)
  XMP + L-glutamine + ATP + H2O = GMP + L-glutamate + AMP + diphosphate + 2 H(+) [RHEA:11680]
